Target: Atp5po
Organism: Mus musculus (translated from human by orthology)
Evidence: text mining, prediction, high-throughput screens or automatic expansion of pathway diagrams; not curated as such by hand
Identifier: Q9DB20
Protein name: ATP synthase peripheral stalk subunit OSCP, mitochondrial

Text-mined or predicted regulation:
1. Hif1a (Hypoxia-inducible factor 1-alpha) regulates transcription of Atp5po [HTRIdb, PAZAR, DoRothEA confidence D; PMID 19828020]
2. Transcription factors without a cited paper, each regulates transcription of Atp5po: Cebpa, Ctcf, Egr1, Esr1, Ets1, Fos, Foxa1, Gata2, Hnf4a, Mitf, Tal1, Tfap2c, Tp53 [PAZAR, DoRothEA confidence D]; Nrf1 [ENCODE-proximal]
3. Transcription factors without a cited paper, each represses transcription of Atp5po: Yy1 [ORegAnno, DoRothEA confidence D]